Phenylalanine, tyrosine and tryptophan biosynthesis - Hermetia illucens (black soldier fly)
KEGG pathway his00400
Organism: Hermetia illucens (black soldier fly) (Eukaryotes > Animals > Insects > Diptera)
Genes are placed on KEGG's reference pathway by orthology. The organism may not use every step.
Class: Metabolism > Amino acid metabolism

## Reactions
- Phenylpyruvate <=> L-Phenylalanine. L-Phenylalanine + 2-Oxoglutarate <=> Phenylpyruvate + L-Glutamate (R00694, EC 2.6.1.1, 2.6.1.5). Catalysed by tyrosine aminotransferase: Tat (119657856); aspartate aminotransferase, cytoplasmic: Got1 (119650287); aspartate aminotransferase, mitochondrial: Got2 (119653618).
- 3-(4-Hydroxyphenyl)pyruvate <=> L-Tyrosine. L-Tyrosine + 2-Oxoglutarate <=> 3-(4-Hydroxyphenyl)pyruvate + L-Glutamate (R00734, EC 2.6.1.1, 2.6.1.5). Catalysed by tyrosine aminotransferase: Tat; aspartate aminotransferase, cytoplasmic: Got1; aspartate aminotransferase, mitochondrial: Got2.
- L-Phenylalanine => L-Tyrosine. Tetrahydrobiopterin + L-Phenylalanine + Oxygen <=> Dihydrobiopterin + L-Tyrosine + H2O (R01795, EC 1.14.16.1). Catalysed by phenylalanine-4-hydroxylase: 119649507.
